Type IV secretion system in Tardibacter chloracetimidivorans JJ-A5

Genome GCF_001890385.1 (Alphaproteobacteria); 15 of 18 orthologous groups present.

- VirB1, Type IV secretion system lytic transglycosylase VirB1 (COG6031): BSL82_RS18020 (WP_072598951.1, 226 aa), BSL82_RS19585 (WP_013039071.1, 221 aa)
- VirB2, Type IV secretion/DNA transfer system pilin VirB2/TrbC (COG3838): BSL82_RS00140 (WP_072595480.1, 111 aa), BSL82_RS04170 (WP_072596173.1, 115 aa), BSL82_RS10270 (WP_226998424.1, 125 aa), BSL82_RS18025 (WP_072598952.1, 110 aa), BSL82_RS18605 (WP_006964400.1, 126 aa), BSL82_RS19590 (WP_013039070.1, 112 aa)
- VirB3, Type IV secretion system core protein VirB3 (COG3702): BSL82_RS18030 (WP_072598953.1, 118 aa), BSL82_RS19595 (WP_013039069.1, 116 aa)
- VirB4, Type IV secretion system ATPase VirB4 (COG3451): BSL82_RS00150 (WP_072595482.1, 812 aa), BSL82_RS04160 (WP_072596172.1, 818 aa), BSL82_RS10260 (WP_072597384.1, 827 aa), BSL82_RS18035 (WP_072598954.1, 800 aa), BSL82_RS18615 (WP_019053952.1, 859 aa), BSL82_RS19600 (WP_072599039.1, 805 aa)
- VirB6, Type IV secretion/DNA transfer system core protein VirB6, VirB6//TrbL family (COG3704): BSL82_RS18050 (WP_072598956.1, 317 aa), BSL82_RS19610 (WP_013039067.1, 314 aa)
- VirB8, Type IV secretion/DNA transfer system core protein VirB8 (COG3736): BSL82_RS18060 (WP_072598958.1, 227 aa), BSL82_RS19620 (WP_013039065.1, 232 aa)
- VirB9, Type IV secretion/DNA transfer system protein VirB9/TraO/TrbG/CagX (COG3504): BSL82_RS00170 (WP_072595486.1, 285 aa), BSL82_RS04140 (WP_072596168.1, 285 aa), BSL82_RS10240 (WP_072597377.1, 283 aa), BSL82_RS14640 (WP_046193819.1, 340 aa), BSL82_RS18065 (WP_072598959.1, 285 aa), BSL82_RS18625 (WP_006964392.1, 327 aa), BSL82_RS19625 (WP_013039064.1, 285 aa)
- VirB10, Type IV secretion/DNA transfer system protein VirB10/TraF (COG2948): BSL82_RS00175 (WP_072595487.1, 405 aa), BSL82_RS04135 (WP_072596167.1, 416 aa), BSL82_RS10235 (WP_072597375.1, 412 aa), BSL82_RS12070 (WP_072597738.1, 400 aa), BSL82_RS14645 (WP_200894509.1, 374 aa), BSL82_RS14855 (WP_226998709.1, 401 aa), BSL82_RS18070 (WP_072598960.1, 399 aa), BSL82_RS18635 (WP_019053954.1, 449 aa), BSL82_RS19630 (WP_013849913.1, 408 aa)
- VirB11, Type IV secretion system ATPase VirB11/Archaellum biosynthesis ATPase ArlI/FlaI (COG0630): BSL82_RS18075 (WP_072598961.1, 336 aa), BSL82_RS19635 (WP_013039062.1, 334 aa)
- VirD2, Type IV secretion/DNA transfer system DNA endonuclease (relaxase) VirD2 (COG3843): BSL82_RS00065 (WP_072595465.1, 662 aa), BSL82_RS10305 (WP_072598722.1, 661 aa), BSL82_RS12060 (WP_072597737.1, 554 aa), BSL82_RS18340 (WP_056379678.1, 347 aa), BSL82_RS19705 (WP_021245566.1, 370 aa)
- VirD4, Type IV secretion/DNA transfer system ATPase VirD4/TraG/TraD (COG3505): BSL82_RS00125 (WP_072595477.1, 674 aa), BSL82_RS10285 (WP_072597391.1, 673 aa), BSL82_RS13405 (WP_072597911.1, 768 aa), BSL82_RS18080 (WP_072598962.1, 646 aa), BSL82_RS18845 (WP_072599014.1, 630 aa), BSL82_RS19640 (WP_072599041.1, 654 aa)
- TraF, Type IV secretion/DNA transfer system protease TraF (COG4959): BSL82_RS12045 (WP_072597735.1, 194 aa), BSL82_RS18840 (WP_006954186.1, 177 aa), BSL82_RS20840 (WP_072598512.1, 184 aa)
- TrbD, Type IV secretion/DNA transfer system protein TrbD, VirB3/TrbD family (COG5268): BSL82_RS00145 (WP_072595481.1, 86 aa), BSL82_RS04165 (WP_226998611.1, 90 aa), BSL82_RS10265 (WP_072597385.1, 94 aa), BSL82_RS18610 (WP_026149854.1, 110 aa)
- TrbF, Type IV secretion/DNA transfer system protein TrbF, VirB8/TrbF family (COG3701): BSL82_RS00165 (WP_072595485.1, 266 aa), BSL82_RS04145 (WP_072596169.1, 277 aa), BSL82_RS10245 (WP_072597379.1, 280 aa), BSL82_RS14635 (WP_024924691.1, 227 aa), BSL82_RS18620 (WP_006964394.1, 239 aa)
- TrbL, Type IV secretion/DNA transfer system protein TrbL, VirB6//TrbL family (COG3846): BSL82_RS00160 (WP_072595484.1, 433 aa), BSL82_RS04150 (WP_072596170.1, 433 aa), BSL82_RS10250 (WP_072597381.1, 430 aa), BSL82_RS14630 (WP_024924692.1, 450 aa), BSL82_RS18650 (WP_026149856.1, 571 aa)
Not found in this genome: VirB5 (COG6032), VirB7 (COG6033), VirJ (COG3946)
